Organism: Maribacter algarum (ex Zhang et al. 2020). Proteins placed by automatic annotation (unreviewed entries).

Sub-pathway: 1-deoxy-D-xylulose 5-phosphate from D-glyceraldehyde 3-phosphate and pyruvate
Step 1 of 1: 1-deoxy-D-xylulose-5-phosphate synthase (EC 2.2.1.7). Genes: dxs (FEE95_04560, A0A5S3PZF8)
  D-glyceraldehyde 3-phosphate + pyruvate + H(+) = 1-deoxy-D-xylulose 5-phosphate + CO2 [RHEA:12605]

Pathway: 1-deoxy-D-xylulose 5-phosphate biosynthesis (metabolic intermediate biosynthesis) in Maribacter algarum (ex Zhang et al. 2020).
